# D-Amino acid metabolism - Halodesulfurarchaeum formicicum HTSR1
KEGG pathway halh00470
Organism: Halodesulfurarchaeum formicicum HTSR1 (Prokaryotes > Archaea > Methanobacteriota > Halodesulfurarchaeum)
Derived from the reference map by orthology, which does not show that the pathway is active here.
Class: Metabolism > Metabolism of other amino acids

[Reactions]
* D-Glutamine => D-Glutamate. D-Glutamine + H2O <=> D-Glutamate + Ammonia (R01579, EC 3.5.1.2). Catalysed by phosphoribosylformylglycinamidine synthase subunit PurQ / glutaminase: purQ (HTSR_1965).
* LL-2,6-Diaminoheptanedioate <=> meso-2,6-Diaminoheptanedioate (R02735, EC 5.1.1.7). Catalysed by diaminopimelate epimerase: dapF (HTSR_1333).
* meso-2,6-Diaminoheptanedioate => L-Lysine. meso-2,6-Diaminoheptanedioate <=> L-Lysine + CO2 (R00451, EC 4.1.1.20). Catalysed by diaminopimelate decarboxylase: lysA (HTSR_1332).
